One subsystem of KBase model GCF_001444365.1, a genome-scale metabolic model of Colwellia sp. MT41: 14 reactions and 13 genes.
The model file names no subsystems; reactions are grouped by the subsystem or pathway that their identifiers have in BiGG, VMH, KEGG or MetaCyc, so a group may be only a fragment of its pathway.

1. 2-Deoxy-D-ribose 1-phosphate 1,5-phosphomutase, EC 5.4.2.7
   deoxyribose-1-phosphate ⇌ deoxyribose-5-phosphate  (cytosol)
   Genes: CMT41_RS10945

2. 2-deoxy-D-ribose-5-phosphate acetaldehyde-lyase (D-glyceraldehyde-3-phosphate-forming), EC 4.1.2.4
   deoxyribose-5-phosphate ⇌ Acetaldehyde + Glyceraldehyde3-phosphate  (cytosol)
   Genes: CMT41_RS10960

3. 2-dehydro-3-deoxy-D-gluconate-6-phosphate D-glyceraldehyde-3-phosphate-lyase, EC 4.1.2.-, 4.1.2.14
   2-Keto-3-deoxy-6-phosphogluconate ⇌ Pyruvate + Glyceraldehyde3-phosphate  (cytosol)
   Genes: CMT41_RS09840

4. sedoheptulose-7-phosphate:D-glyceraldehyde-3-phosphate glyceronetransferase, EC 2.2.1.2
   Glyceraldehyde3-phosphate + Sedoheptulose7-phosphate ⇌ D-fructose-6-phosphate + D-Erythrose4-phosphate  (cytosol)
   Genes: CMT41_RS13985

5. Sedoheptulose-7-phosphate:D-glyceraldehyde-3-phosphate glycolaldehyde transferase, EC 2.2.1.1
   Glyceraldehyde3-phosphate + Sedoheptulose7-phosphate ⇌ ribose-5-phosphate + D-Xylulose5-phosphate  (cytosol)
   Genes: CMT41_RS13485

6. D-ribose-5-phosphate aldose-ketose-isomerase, EC 5.3.1.6
   ribose-5-phosphate ⇌ D-Ribulose5-phosphate  (cytosol)
   Genes: CMT41_RS05920

7. D-Ribulose-5-phosphate 3-epimerase, EC 5.1.3.1
   D-Ribulose5-phosphate ⇌ D-Xylulose5-phosphate  (cytosol)
   Genes: CMT41_RS02045

8. ATP:D-ribose-5-phosphate diphosphotransferase, EC 2.7.6.1
   ATP + ribose-5-phosphate ⇌ AMP + H+ + PRPP  (cytosol)
   Genes: CMT41_RS12130

9. D-Ribose 1,5-phosphomutase, EC 5.4.2.2, 5.4.2.7
   Ribose 1-phosphate ⇌ ribose-5-phosphate  (cytosol)
   Genes: CMT41_RS10945

10. ATP:D-Gluconate 6-phosphotransferase, EC 2.7.1.12
   ATP + GLCN ⇌ ADP + H+ + 6-Phospho-D-gluconate  (cytosol)
   Genes: CMT41_RS12865

11. 6-Phospho-D-gluconate hydro-lyase(2-dehydro-3-deoxy-6-phospho-D-gluconate-forming), EC 4.2.1.12
   6-Phospho-D-gluconate → H2O + 2-Keto-3-deoxy-6-phosphogluconate  (cytosol)
   Genes: CMT41_RS09845

12. 6-Phospho-D-gluconate:NADP+ 2-oxidoreductase (decarboxylating), EC 1.1.1.351, 1.1.1.44
   NADP + 6-Phospho-D-gluconate → NADPH + CO2 + D-Ribulose5-phosphate  (cytosol)
   Genes: CMT41_RS09530

13. beta-D-Glucose-6-phosphate:NADP+ 1-oxoreductase, EC 1.1.1.49
   NADP + beta-D-Glucose 6-phosphate ⇌ NADPH + H+ + 6-phospho-D-glucono-1-5-lactone  (cytosol)
   Genes: CMT41_RS09855

14. 6-Phospho-D-glucono-1,5-lactone lactonohydrolase, EC 3.1.1.31
   H2O + 6-phospho-D-glucono-1-5-lactone → H+ + 6-Phospho-D-gluconate  (cytosol)
   Genes: CMT41_RS09850

Subsystem: Pentose phosphate pathway